Organism: Thiorhodococcus mannitoliphagus. Proteins placed by automatic annotation (unreviewed entries).

Sub-pathway: CO(2) and NH(3) from urea (urease route)
Step 1 of 1: urease (EC 3.5.1.5). Genes: ureC (G3480_02680, A0A6P1DMF2), ureB (G3480_02670, A0A6P1DRC4), ureA (G3480_02665, A0A6P1DU48)
  urea + 2 H2O + H(+) = hydrogencarbonate + 2 NH4(+) [RHEA:20557]

Pathway: urea degradation (nitrogen metabolism) in Thiorhodococcus mannitoliphagus.
